FAD biosynthesis in Legionella maceachernii

Class: Cofactor biosynthesis. Proteins placed by automatic annotation (unreviewed entries).

Sub-pathway: FAD from FMN
Step 1 of 1: FAD synthase (EC 2.7.7.2); riboflavin kinase (EC 2.7.1.26). Genes: ribF (Lmac_1794, A0A0W0W0I1)
  FMN + ATP + H(+) = FAD + diphosphate [RHEA:17237]
  riboflavin + ATP = FMN + ADP + H(+) [RHEA:14357]
